Protein modification > glycosylation > N-linked glycosylation > complex N-glycan maturation > class-II glucosidase II heterodimer > subunit beta
Brassica napus, MapMan bin assignment (PLAZA 5.0)

Identifier: 18.1.1.6.2.2
Parent bin: Protein modification > glycosylation > N-linked glycosylation > complex N-glycan maturation > class-II glucosidase II heterodimer

Genes assigned to this bin (4):
A03p13510, C09p47860, C03p15800, A10p13680
